Lipid metabolism > fatty acid metabolism > mitochondrial fatty acid synthase (mtFAS) system > hydroxyacyl-ACP dehydratase (mtHD)
Solanum lycopersicum, MapMan bin assignment (MapMan store resource 539)

Identifier: 5.1.5.6
Parent bin: Lipid metabolism > fatty acid metabolism > mitochondrial fatty acid synthase (mtFAS) system

Genes assigned to this bin (1):
- LOC101265549 ((R)-specific enoyl-CoA hydratase)
